A KEGG organism pathway
Organism: Alkalibacter rhizosphaerae (Prokaryotes > Bacteria > Clostridia > Alkalibacter)
Genes are placed on KEGG's reference pathway by orthology. The organism may not use every step.

Reaction sequence 1 (genes listed for only part of it)
1) Pyruvate => (R)-2-Methylmalate. Reaction R07399. No gene is listed for this step.
2) (R)-2-Methylmalate <=> 2-Methylmaleate. (R)-2-Methylmalate <=> 2-Methylmaleate + H2O (R03896, EC 4.2.1.35). Catalysed by 3-isopropylmalate/(R)-2-methylmalate dehydratase large subunit: J0B03_00280; 3-isopropylmalate/(R)-2-methylmalate dehydratase small subunit: J0B03_00285.
3) 2-Methylmaleate <=> D-erythro-3-Methylmalate. 2-Methylmaleate + H2O <=> D-erythro-3-Methylmalate (R03898, EC 4.2.1.35). Catalysed by 3-isopropylmalate/(R)-2-methylmalate dehydratase large subunit: J0B03_00280; 3-isopropylmalate/(R)-2-methylmalate dehydratase small subunit: J0B03_00285.
4) D-erythro-3-Methylmalate <=> 2-Oxobutanoate. 2-Oxobutanoate + CO2 + NADH + H+ <=> D-erythro-3-Methylmalate + NAD+ (R00994, EC 1.1.1.85). Catalysed by 3-isopropylmalate dehydrogenase: leuB (J0B03_07915).

Further reactions
* Pyruvate => (S)-2-Acetolactate. (S)-2-Acetolactate + CO2 <=> 2 Pyruvate (R00226, EC 2.2.1.6). Catalysed by acetolactate synthase I/II/III large subunit: ilvB (J0B03_07900), ilvB (J0B03_11290); acetolactate synthase I/III small subunit: ilvN (J0B03_11295).

The pathway described above: C5-Branched dibasic acid metabolism - Alkalibacter rhizosphaerae
KEGG pathway alka00660
Class: Metabolism > Carbohydrate metabolism
